A KEGG organism pathway
Organism: Moraxella ovis (Prokaryotes > Bacteria > other Gammaproteobacteria > Moraxella)
Derived from the reference map by orthology, which does not show that the pathway is active here.

[Reactions]
* 5-Carboxy-2-pentenoyl-CoA => (3S)-3-Hydroxyadipyl-CoA. 5-Carboxy-2-pentenoyl-CoA + H2O <=> (3S)-3-Hydroxyadipyl-CoA (R06942, EC 4.2.1.17). Catalysed by 3-hydroxyacyl-CoA dehydrogenase / enoyl-CoA hydratase / 3-hydroxybutyryl-CoA epimerase / enoyl-CoA isomerase: fadB (MOVS_00455).
* (3S)-3-Hydroxyadipyl-CoA => 3-Oxoadipyl-CoA. (3S)-3-Hydroxyadipyl-CoA + NAD+ <=> 3-Oxoadipyl-CoA + NADH + H+ (R06941, EC 1.1.1.157, 1.1.1.35). Catalysed by 3-hydroxybutyryl-CoA dehydrogenase: MOVS_08050; 3-hydroxyacyl-CoA dehydrogenase / enoyl-CoA hydratase / 3-hydroxybutyryl-CoA epimerase / enoyl-CoA isomerase: fadB.

This pathway is Caprolactam degradation - Moraxella ovis.
KEGG pathway moi00930
Class: Metabolism > Xenobiotics biodegradation and metabolism
